One subsystem of EMBL GEMs Acidothermus cellulolyticus 11B 11B ATCC 43068, a genome-scale metabolic model of Acidothermus cellulolyticus 11B 11B ATCC 43068: 3 reactions and 1 gene.
The model file names no subsystems; reactions are grouped by the subsystem or pathway that their identifiers have in BiGG, VMH, KEGG or MetaCyc, so a group may be only a fragment of its pathway.

1. Acetoin dehydrogenase, EC 1.1.1.303
   Nicotinamide adenine dinucleotide + R Acetoin -> H+ + Nicotinamide adenine dinucleotide - reduced + Diacetyl  (cytosol)
   Genes: WP_011720546.1

2. Acetoin dehydrogenase
   Nicotinamide adenine dinucleotide phosphate + R Acetoin -> H+ + Nicotinamide adenine dinucleotide phosphate - reduced + Diacetyl  (cytosol)
   Genes: WP_011720546.1

3. HCO3 equilibration reaction, EC 4.2.1.1
   CO2 + H2O <-> H+ + Bicarbonate  (cytosol)
   Genes: none (spontaneous)

Subsystem: Butanoate metabolism